# beta-Alanine metabolism - Carassius gibelio (silver crucian carp)
KEGG pathway cgib00410
Organism: Carassius gibelio (silver crucian carp) (Eukaryotes > Animals > Fishes > Cypriniformes)
The steps and any description are KEGG's general ones. This genome's genes are matched to them by orthology.
Class: Metabolism > Metabolism of other amino acids

Pyrimidine degradation, uracil => beta-alanine, thymine => 3-aminoisobutanoate (module M00046, complete in this genome):
Step 1: Uracil <=> 5,6-Dihydrouracil. 5,6-Dihydrouracil + NADP+ <=> Uracil + NADPH + H+ (R00978, EC 1.3.1.2). Catalysed by dihydropyrimidine dehydrogenase (NADP+): 127946544, dpydb (127951434), 128027277.
Step 2: 5,6-Dihydrouracil <=> 3-Ureidopropionate. 5,6-Dihydrouracil + H2O <=> 3-Ureidopropionate (R02269, EC 3.5.2.2). Catalysed by dihydropyrimidinase: dpys (128030006).
Step 3: 3-Ureidopropionate <=> beta-Alanine. 3-Ureidopropionate + H2O <=> beta-Alanine + CO2 + Ammonia (R00905, EC 3.5.1.6). Catalysed by beta-ureidopropionase: upb1 (127962944), 128018527.
Step 4: New starting compound: Thymine => (R)-5,6-Dihydrothymine. (R)-5,6-Dihydrothymine + NADP+ <=> Thymine + NADPH + H+ (R01415, EC 1.3.1.2). Catalysed by dihydropyrimidine dehydrogenase (NADP+): 127946544, dpydb, 128027277.
Step 5: (R)-5,6-Dihydrothymine => (R)-3-Ureidoisobutyrate. (R)-5,6-Dihydrothymine + H2O <=> (R)-3-Ureidoisobutyrate (R03055, EC 3.5.2.2). Catalysed by dihydropyrimidinase: dpys.
Step 6: (R)-3-Ureidoisobutyrate => (R)-3-Amino-2-methylpropanoate. (R)-3-Ureidoisobutyrate + H2O <=> (R)-3-Amino-2-methylpropanoate + CO2 + Ammonia (R04666, EC 3.5.1.6). Catalysed by beta-ureidopropionase: upb1, 128018527.

Malonate semialdehyde pathway, propanoyl-CoA => acetyl-CoA (module M00013, partly present):
Step 1: Propanoyl-CoA <=> Propenoyl-CoA. Electron-transferring flavoprotein + Propanoyl-CoA <=> Reduced electron-transferring flavoprotein + Propenoyl-CoA (R04432, EC 1.3.8.1). Catalysed by butyryl-CoA dehydrogenase: acads (127966059). Alternatively: Propanoyl-CoA + Oxygen <=> Propenoyl-CoA + Hydrogen peroxide (R12356, EC 1.3.3.6). Catalysed by acyl-CoA oxidase: acox3 (127962094), acox1 (128016218).
Step 2: Propenoyl-CoA <=> 3-Hydroxypropionyl-CoA. 3-Hydroxypropionyl-CoA <=> Propenoyl-CoA + H2O (R03045, EC 4.2.1.17). Catalysed by enoyl-CoA hydratase: echs1 (127970788), 128026219; enoyl-CoA hydratase / 3-hydroxyacyl-CoA dehydrogenase / 3,2-trans-enoyl-CoA isomerase: ehhadh (127965244); enoyl-CoA hydratase / long-chain 3-hydroxyacyl-CoA dehydrogenase: 127933597, hadhaa (127938398), 127976195.
Step 3: 3-Hydroxypropionyl-CoA <=> 3-Hydroxypropanoate. 3-Hydroxypropanoate + CoA <=> 3-Hydroxypropionyl-CoA + H2O (R03158, EC 3.1.2.4). Catalysed by 3-hydroxyisobutyryl-CoA hydrolase: 127965197, hibch (128020174).
Step 4: 3-Hydroxypropanoate <=> 3-Oxopropanoate. Reaction R01608. No gene is listed for this step.
Step 5: 3-Oxopropanoate => Acetyl-CoA. 3-Oxopropanoate + CoA + NAD+ <=> Acetyl-CoA + CO2 + NADH + H+ (R00705, EC 1.2.1.18, 1.2.1.27). Catalysed by malonate-semialdehyde dehydrogenase (acetylating) / methylmalonate-semialdehyde dehydrogenase: 127933334, aldh6a1 (127976700). Alternatively: 3-Oxopropanoate + CoA + NADP+ <=> Acetyl-CoA + CO2 + NADPH + H+ (R00706, EC 1.2.1.18). Catalysed by malonate-semialdehyde dehydrogenase (acetylating) / methylmalonate-semialdehyde dehydrogenase: 127933334, aldh6a1.

Further reactions:
- beta-Alanine <=> 3-Oxopropanoate. beta-Alanine + 2-Oxoglutarate <=> 3-Oxopropanoate + L-Glutamate (R00908, EC 2.6.1.19). Catalysed by 4-aminobutyrate aminotransferase / (S)-3-amino-2-methylpropionate transaminase: 127948702, 127951775.
- Carnosine => beta-Alanine + L-Histidine. Carnosine + H2O <=> beta-Alanine + L-Histidine (R01166, EC 3.4.13.18). Catalysed by cytosolic nonspecific dipeptidase: 127935903, 127979408.
- L-Aspartate => beta-Alanine. L-Aspartate <=> beta-Alanine + CO2 (R00489, EC 4.1.1.11, 4.1.1.15). Catalysed by glutamate decarboxylase: 127945902, gad1b (127959005), 127965255, gad2 (128013668), 128015234, gad1a (128020221), gad3 (128029357); sulfinoalanine decarboxylase / aspartate 1-decarboxylase: 127944866, 128011513.
- Malonyl-CoA => Acetyl-CoA. Malonyl-CoA <=> Acetyl-CoA + CO2 (R00233, EC 4.1.1.9). Catalysed by malonyl-CoA decarboxylase: 127933835, 127977667.
- Spermine => Spermidine + 3-Aminopropanal. Spermine + Oxygen + H2O <=> Spermidine + 3-Aminopropanal + Hydrogen peroxide (R09076, EC 1.5.3.16). Catalysed by spermine oxidase: 127949251, paox1 (127964147), 128017430, 128018855.
- 3-Aminopropanal => beta-Alanine. 3-Aminopropanal + NAD+ + H2O <=> beta-Alanine + NADH + H+ (R00904, EC 1.2.1.3, 1.2.1.5). Catalysed by aldehyde dehydrogenase (NAD+): 127941997, aldh16a1 (127949543), 127953696, 127957401, aldh3a1 (127972709), aldh3a2a (127972710), 127985641; aldehyde dehydrogenase (NAD(P)+): aldh3b1 (127952931); aldehyde dehydrogenase family 9 member A1: aldh9a1b (127951035), 127963451, 128018744; aldehyde dehydrogenase family 7 member A1: aldh7a1 (127966182).
- 4-Aminobutyraldehyde => 4-Aminobutanoate. 4-Aminobutyraldehyde + NAD+ + H2O <=> 4-Aminobutanoate + NADH + H+ (R02549, EC 1.2.1.3). Catalysed by aldehyde dehydrogenase (NAD+): 127941997, aldh16a1, 127953696, 127957401, aldh3a1, aldh3a2a, 127985641; aldehyde dehydrogenase family 9 member A1: aldh9a1b, 127963451, 128018744; aldehyde dehydrogenase family 7 member A1: aldh7a1.
- 1,3-Diaminopropane => 3-Aminopropanal. 1,3-Diaminopropane + Oxygen + H2O <=> 3-Aminopropanal + Ammonia + Hydrogen peroxide (R03139, EC 1.4.3.21). Catalysed by primary-amine oxidase: 127950319, aoc2 (127953595).

Compounds on the reference map, across all species:
Acetyl-CoA; L-Aspartate; Malonyl-CoA; beta-Alanine; Propanoyl-CoA; Uracil; L-Histidine; 3-Oxopropanoate; Spermidine; 4-Aminobutanoate; Malonate; Carnosine; 5,6-Dihydrouracil; 4-Aminobutyraldehyde; Spermine; Propynoate; Pantothenate; Propenoyl-CoA; 1,3-Diaminopropane; 3-Hydroxypropanoate; N-Acetyl-beta-alanine; beta-Alanyl-N(pi)-methyl-L-histidine; beta-Alanyl-CoA; 3-Ureidopropionate; D-4'-Phosphopantothenate; Quinolinate; beta-Alanyl-L-arginine; beta-Alanyl-L-lysine; 3-Aminopropanal; 3-Hydroxypropionyl-CoA; beta-Nitropropanoate; 3-Aminopropiononitrile

Modules complete in this genome:
- Pyrimidine degradation, uracil => beta-alanine, thymine => 3-aminoisobutanoate (M00046)

Related pathways:
- Fatty acid biosynthesis; Pyrimidine metabolism; Alanine, aspartate and glutamate metabolism; Arginine and proline metabolism; Propanoate metabolism; Pantothenate and CoA biosynthesis
